Organism: Actinoplanes utahensis. Proteins placed by automatic annotation (unreviewed entries).

Sub-pathway: N-formimidoyl-L-glutamate from L-histidine
Step 1 of 3: histidine ammonia-lyase (EC 4.3.1.3). Genes: MB27_01695 (A0A0A6UU10)
  L-histidine = trans-urocanate + NH4(+) [RHEA:21232]
Step 2 of 3: urocanate hydratase (EC 4.2.1.49). Genes: hutU (MB27_01675, A0A0A6XFJ3)
  4-imidazolone-5-propanoate = trans-urocanate + H2O [RHEA:13101]
Step 3 of 3: imidazolonepropionase (EC 3.5.2.7). Genes: hutI (MB27_01690, A0A0A6URW1)
  4-imidazolone-5-propanoate + H2O = N-formimidoyl-L-glutamate [RHEA:23660]

Pathway: L-histidine degradation into L-glutamate (amino-acid degradation) in Actinoplanes utahensis.
